Nutrient uptake > metal homeostasis > iron > non-vascular plant-specific uptake > iron permease (FTR1)
Chlamydomonas reinhardtii, MapMan bin assignment (PLAZA 5.0)

Identifier: 25.4.2.3.1
Parent bin: Nutrient uptake > metal homeostasis > iron > non-vascular plant-specific uptake

Genes assigned to this bin (1):
- CHLRE_03g192050v5 (uncharacterized protein)
